Pathway: Fatty acid biosynthesis - Pseudomonas azotoformans
KEGG pathway pazo00061
Organism: Pseudomonas azotoformans (Prokaryotes > Bacteria > other Gammaproteobacteria > Pseudomonas)
Projected from a reference pathway through KEGG orthologs, so not all of it need apply to this organism.
Class: Metabolism > Lipid metabolism

## Fatty acid biosynthesis, elongation (module M00083, complete in this genome)
Step 1: Acetyl-[acyl-carrier protein] + Malonyl-[acyl-carrier protein] => Acetoacetyl-[acp]. Acetyl-[acyl-carrier protein] + Malonyl-[acyl-carrier protein] <=> Acetoacetyl-[acp] + CO2 + Acyl-carrier protein (R04355, EC 2.3.1.179, 2.3.1.41). Catalysed by 3-oxoacyl-[acyl-carrier-protein] synthase I: AYR47_09310; 3-oxoacyl-[acyl-carrier-protein] synthase II: AYR47_09295, AYR47_30315.
Step 2: Acetoacetyl-[acp] <=> (3R)-3-Hydroxybutanoyl-[acyl-carrier protein]. (3R)-3-Hydroxybutanoyl-[acyl-carrier protein] + NADP+ <=> Acetoacetyl-[acp] + NADPH + H+ (R04533, EC 1.1.1.100). Catalysed by 3-oxoacyl-[acyl-carrier protein] reductase: AYR47_08310, fabG (AYR47_09300), fabG (AYR47_10450), AYR47_12675, AYR47_17160, fabG (AYR47_24095), AYR47_25190, AYR47_25200, AYR47_26170, AYR47_26840, AYR47_30000, fabG (AYR47_30325).
Step 3: (3R)-3-Hydroxybutanoyl-[acyl-carrier protein] <=> But-2-enoyl-[acyl-carrier protein]. (3R)-3-Hydroxybutanoyl-[acyl-carrier protein] <=> But-2-enoyl-[acyl-carrier protein] + H2O (R04428, EC 4.2.1.59). Catalysed by 3-hydroxyacyl-[acyl-carrier protein] dehydratase / trans-2-decenoyl-[acyl-carrier protein] isomerase: AYR47_16340; 3-hydroxyacyl-[acyl-carrier-protein] dehydratase: AYR47_13610.
Step 4: But-2-enoyl-[acyl-carrier protein] <=> Butyryl-[acp]. Butyryl-[acp] + NAD+ <=> But-2-enoyl-[acyl-carrier protein] + NADH + H+ (R04429, EC 1.3.1.9). Catalysed by enoyl-[acyl-carrier protein] reductase / trans-2-enoyl-CoA reductase (NAD+): AYR47_15255.
Step 5: Butyryl-[acp] + Malonyl-[acyl-carrier protein] => 3-Oxohexanoyl-[acp]. Butyryl-[acp] + Malonyl-[acyl-carrier protein] <=> 3-Oxohexanoyl-[acp] + CO2 + Acyl-carrier protein (R04952, EC 2.3.1.179, 2.3.1.41). Catalysed by 3-oxoacyl-[acyl-carrier-protein] synthase I: AYR47_09310; 3-oxoacyl-[acyl-carrier-protein] synthase II: AYR47_09295, AYR47_30315.
Step 6: 3-Oxohexanoyl-[acp] <=> (3R)-3-Hydroxyhexanoyl-[acyl-carrier protein]. (3R)-3-Hydroxyhexanoyl-[acyl-carrier protein] + NADP+ <=> 3-Oxohexanoyl-[acp] + NADPH + H+ (R04953, EC 1.1.1.100). Catalysed by 3-oxoacyl-[acyl-carrier protein] reductase: AYR47_08310, fabG, AYR47_12675, AYR47_17160, AYR47_25190, AYR47_25200, AYR47_26170, AYR47_26840, AYR47_30000.
Step 7: (3R)-3-Hydroxyhexanoyl-[acyl-carrier protein] <=> trans-Hex-2-enoyl-[acp]. (3R)-3-Hydroxyhexanoyl-[acyl-carrier protein] <=> trans-Hex-2-enoyl-[acp] + H2O (R04954, EC 4.2.1.59). Catalysed by 3-hydroxyacyl-[acyl-carrier protein] dehydratase / trans-2-decenoyl-[acyl-carrier protein] isomerase: AYR47_16340; 3-hydroxyacyl-[acyl-carrier-protein] dehydratase: AYR47_13610.
Step 8: trans-Hex-2-enoyl-[acp] <=> Hexanoyl-[acp]. Hexanoyl-[acp] + NAD+ <=> trans-Hex-2-enoyl-[acp] + NADH + H+ (R04955, EC 1.3.1.9). Catalysed by enoyl-[acyl-carrier protein] reductase / trans-2-enoyl-CoA reductase (NAD+): AYR47_15255.
Step 9: Hexanoyl-[acp] + Malonyl-[acyl-carrier protein] => 3-Oxooctanoyl-[acp]. Hexanoyl-[acp] + Malonyl-[acyl-carrier protein] <=> 3-Oxooctanoyl-[acp] + CO2 + Acyl-carrier protein (R04957, EC 2.3.1.179, 2.3.1.41). Catalysed by 3-oxoacyl-[acyl-carrier-protein] synthase I: AYR47_09310; 3-oxoacyl-[acyl-carrier-protein] synthase II: AYR47_09295, AYR47_30315.
Step 10: 3-Oxooctanoyl-[acp] <=> (3R)-3-Hydroxyoctanoyl-[acyl-carrier protein]. (3R)-3-Hydroxyoctanoyl-[acyl-carrier protein] + NADP+ <=> 3-Oxooctanoyl-[acp] + NADPH + H+ (R04536, EC 1.1.1.100). Catalysed by 3-oxoacyl-[acyl-carrier protein] reductase: AYR47_08310, fabG, AYR47_12675, AYR47_17160, AYR47_25190, AYR47_25200, AYR47_26170, AYR47_26840, AYR47_30000.
Step 11: (3R)-3-Hydroxyoctanoyl-[acyl-carrier protein] <=> trans-Oct-2-enoyl-[acp]. (3R)-3-Hydroxyoctanoyl-[acyl-carrier protein] <=> trans-Oct-2-enoyl-[acp] + H2O (R04537, EC 4.2.1.59). Catalysed by 3-hydroxyacyl-[acyl-carrier protein] dehydratase / trans-2-decenoyl-[acyl-carrier protein] isomerase: AYR47_16340; 3-hydroxyacyl-[acyl-carrier-protein] dehydratase: AYR47_13610.
Step 12: trans-Oct-2-enoyl-[acp] <=> Octanoyl-[acp]. Octanoyl-[acp] + NAD+ <=> trans-Oct-2-enoyl-[acp] + NADH + H+ (R04958, EC 1.3.1.9). Catalysed by enoyl-[acyl-carrier protein] reductase / trans-2-enoyl-CoA reductase (NAD+): AYR47_15255.
Step 13: Octanoyl-[acp] + Malonyl-[acyl-carrier protein] => 3-Oxodecanoyl-[acp]. Octanoyl-[acp] + Malonyl-[acyl-carrier protein] <=> 3-Oxodecanoyl-[acp] + CO2 + Acyl-carrier protein (R04960, EC 2.3.1.179, 2.3.1.41). Catalysed by 3-oxoacyl-[acyl-carrier-protein] synthase I: AYR47_09310; 3-oxoacyl-[acyl-carrier-protein] synthase II: AYR47_09295, AYR47_30315.
Step 14: 3-Oxodecanoyl-[acp] <=> (3R)-3-Hydroxydecanoyl-[acyl-carrier protein]. (3R)-3-Hydroxydecanoyl-[acyl-carrier protein] + NADP+ <=> 3-Oxodecanoyl-[acp] + NADPH (R04534, EC 1.1.1.100). Catalysed by 3-oxoacyl-[acyl-carrier protein] reductase: AYR47_08310, fabG, AYR47_12675, AYR47_17160, AYR47_25190, AYR47_25200, AYR47_26170, AYR47_26840, AYR47_30000.
Step 15: (3R)-3-Hydroxydecanoyl-[acyl-carrier protein] <=> trans-Dec-2-enoyl-[acp]. (3R)-3-Hydroxydecanoyl-[acyl-carrier protein] <=> trans-Dec-2-enoyl-[acp] + H2O (R04535, EC 4.2.1.59). Catalysed by 3-hydroxyacyl-[acyl-carrier protein] dehydratase / trans-2-decenoyl-[acyl-carrier protein] isomerase: AYR47_16340; 3-hydroxyacyl-[acyl-carrier-protein] dehydratase: AYR47_13610.
Step 16: trans-Dec-2-enoyl-[acp] <=> Decanoyl-[acp]. Decanoyl-[acp] + NAD+ <=> trans-Dec-2-enoyl-[acp] + NADH + H+ (R04961, EC 1.3.1.9). Catalysed by enoyl-[acyl-carrier protein] reductase / trans-2-enoyl-CoA reductase (NAD+): AYR47_15255.
Step 17: Decanoyl-[acp] + Malonyl-[acyl-carrier protein] => 3-Oxododecanoyl-[acp]. Decanoyl-[acp] + Malonyl-[acyl-carrier protein] <=> 3-Oxododecanoyl-[acp] + CO2 + Acyl-carrier protein (R04963, EC 2.3.1.179, 2.3.1.41). Catalysed by 3-oxoacyl-[acyl-carrier-protein] synthase I: AYR47_09310; 3-oxoacyl-[acyl-carrier-protein] synthase II: AYR47_09295, AYR47_30315.
Step 18: 3-Oxododecanoyl-[acp] <=> (3R)-3-Hydroxydodecanoyl-[acyl-carrier protein]. (3R)-3-Hydroxydodecanoyl-[acyl-carrier protein] + NADP+ <=> 3-Oxododecanoyl-[acp] + NADPH + H+ (R04964, EC 1.1.1.100). Catalysed by 3-oxoacyl-[acyl-carrier protein] reductase: AYR47_08310, fabG, AYR47_12675, AYR47_17160, AYR47_25190, AYR47_25200, AYR47_26170, AYR47_26840, AYR47_30000.
Step 19: (3R)-3-Hydroxydodecanoyl-[acyl-carrier protein] <=> trans-Dodec-2-enoyl-[acp]. (3R)-3-Hydroxydodecanoyl-[acyl-carrier protein] <=> trans-Dodec-2-enoyl-[acp] + H2O (R04965, EC 4.2.1.59). Catalysed by 3-hydroxyacyl-[acyl-carrier protein] dehydratase / trans-2-decenoyl-[acyl-carrier protein] isomerase: AYR47_16340; 3-hydroxyacyl-[acyl-carrier-protein] dehydratase: AYR47_13610.
Step 20: trans-Dodec-2-enoyl-[acp] <=> Dodecanoyl-[acyl-carrier protein]. Dodecanoyl-[acyl-carrier protein] + NAD+ <=> trans-Dodec-2-enoyl-[acp] + NADH + H+ (R04724, EC 1.3.1.9). Catalysed by enoyl-[acyl-carrier protein] reductase / trans-2-enoyl-CoA reductase (NAD+): AYR47_15255.
Step 21: Dodecanoyl-[acyl-carrier protein] + Malonyl-[acyl-carrier protein] => 3-Oxotetradecanoyl-[acp]. Dodecanoyl-[acyl-carrier protein] + Malonyl-[acyl-carrier protein] <=> 3-Oxotetradecanoyl-[acp] + CO2 + Acyl-carrier protein (R04726, EC 2.3.1.179, 2.3.1.41). Catalysed by 3-oxoacyl-[acyl-carrier-protein] synthase I: AYR47_09310; 3-oxoacyl-[acyl-carrier-protein] synthase II: AYR47_09295, AYR47_30315.
Step 22: 3-Oxotetradecanoyl-[acp] <=> (3R)-3-Hydroxytetradecanoyl-[acyl-carrier protein]. (3R)-3-Hydroxytetradecanoyl-[acyl-carrier protein] + NADP+ <=> 3-Oxotetradecanoyl-[acp] + NADPH + H+ (R04566, EC 1.1.1.100). Catalysed by 3-oxoacyl-[acyl-carrier protein] reductase: AYR47_08310, fabG, AYR47_12675, AYR47_17160, AYR47_25190, AYR47_25200, AYR47_26170, AYR47_26840, AYR47_30000.
Step 23: (3R)-3-Hydroxytetradecanoyl-[acyl-carrier protein] <=> trans-Tetradec-2-enoyl-[acp]. (3R)-3-Hydroxytetradecanoyl-[acyl-carrier protein] <=> trans-Tetradec-2-enoyl-[acp] + H2O (R04568, EC 4.2.1.59). Catalysed by 3-hydroxyacyl-[acyl-carrier protein] dehydratase / trans-2-decenoyl-[acyl-carrier protein] isomerase: AYR47_16340; 3-hydroxyacyl-[acyl-carrier-protein] dehydratase: AYR47_13610.
Step 24: trans-Tetradec-2-enoyl-[acp] <=> Tetradecanoyl-[acp]. Tetradecanoyl-[acp] + NAD+ <=> trans-Tetradec-2-enoyl-[acp] + NADH + H+ (R04966, EC 1.3.1.9). Catalysed by enoyl-[acyl-carrier protein] reductase / trans-2-enoyl-CoA reductase (NAD+): AYR47_15255.
Step 25: Tetradecanoyl-[acp] + Malonyl-[acyl-carrier protein] => 3-Oxohexadecanoyl-[acp]. Tetradecanoyl-[acp] + Malonyl-[acyl-carrier protein] <=> 3-Oxohexadecanoyl-[acp] + CO2 + Acyl-carrier protein (R04968, EC 2.3.1.179, 2.3.1.41). Catalysed by 3-oxoacyl-[acyl-carrier-protein] synthase I: AYR47_09310; 3-oxoacyl-[acyl-carrier-protein] synthase II: AYR47_09295, AYR47_30315.
Step 26: 3-Oxohexadecanoyl-[acp] <=> (3R)-3-Hydroxypalmitoyl-[acyl-carrier protein]. (3R)-3-Hydroxypalmitoyl-[acyl-carrier protein] + NADP+ <=> 3-Oxohexadecanoyl-[acp] + NADPH + H+ (R04543, EC 1.1.1.100). Catalysed by 3-oxoacyl-[acyl-carrier protein] reductase: AYR47_08310, fabG, AYR47_12675, AYR47_17160, AYR47_25190, AYR47_25200, AYR47_26170, AYR47_26840, AYR47_30000.
Step 27: (3R)-3-Hydroxypalmitoyl-[acyl-carrier protein] <=> trans-Hexadec-2-enoyl-[acp]. (3R)-3-Hydroxypalmitoyl-[acyl-carrier protein] <=> trans-Hexadec-2-enoyl-[acp] + H2O (R04544, EC 4.2.1.59). Catalysed by 3-hydroxyacyl-[acyl-carrier protein] dehydratase / trans-2-decenoyl-[acyl-carrier protein] isomerase: AYR47_16340; 3-hydroxyacyl-[acyl-carrier-protein] dehydratase: AYR47_13610.
Step 28: trans-Hexadec-2-enoyl-[acp] <=> Hexadecanoyl-[acp]. Hexadecanoyl-[acp] + NAD+ <=> trans-Hexadec-2-enoyl-[acp] + NADH + H+ (R04969, EC 1.3.1.9). Catalysed by enoyl-[acyl-carrier protein] reductase / trans-2-enoyl-CoA reductase (NAD+): AYR47_15255.

## Fatty acid biosynthesis, initiation (module M00082, complete in this genome)
Step 1: Acetyl-CoA <=> Malonyl-CoA. ATP + Acetyl-CoA + HCO3- <=> ADP + Orthophosphate + Malonyl-CoA (R00742, EC 6.4.1.2). Catalysed by acetyl-CoA carboxylase, biotin carboxylase subunit: AYR47_10270; acetyl-CoA carboxylase carboxyl transferase subunit alpha: AYR47_13635; acetyl-CoA carboxylase carboxyl transferase subunit beta: AYR47_27490; acetyl-CoA carboxylase biotin carboxyl carrier protein: AYR47_10275.
Step 2: Malonyl-CoA => Malonyl-[acyl-carrier protein]. Malonyl-CoA + Acyl-carrier protein <=> CoA + Malonyl-[acyl-carrier protein] (R01626, EC 2.3.1.39). Catalysed by [acyl-carrier-protein] S-malonyltransferase: AYR47_30330.
Step 3: From the substrate of step 1: Acetyl-CoA => Acetyl-[acyl-carrier protein]. Reaction R01624. No gene is listed for this step.
Step 4: Acetyl-[acyl-carrier protein] + Malonyl-[acyl-carrier protein] => Acetoacetyl-[acp]. Reaction R04355 (AYR47_09310, AYR47_09295, AYR47_30315), as in step 1 of module M00083.
* Alternative to steps 3-4: Acetyl-CoA + Malonyl-[acyl-carrier protein] => Acetoacetyl-[acp]. Acetyl-CoA + Malonyl-[acyl-carrier protein] <=> Acetoacetyl-[acp] + CoA + CO2 (R10707, EC 2.3.1.180). Catalysed by 3-oxoacyl-[acyl-carrier-protein] synthase III: AYR47_28945.

## Further reactions
* Hexadecanoic acid => Palmitoyl-CoA. ATP + Hexadecanoic acid + CoA <=> AMP + Palmitoyl-CoA + Diphosphate (R01280, EC 6.2.1.3). Catalysed by long-chain-fatty-acid---CoA ligase: AYR47_16375, AYR47_24080, AYR47_31025, AYR47_31030.
* Acyl-[acyl-carrier protein] + Malonyl-[acyl-carrier protein] => 3-Oxoacyl-[acyl-carrier protein]. Acyl-[acyl-carrier protein] + Malonyl-[acyl-carrier protein] <=> 3-Oxoacyl-[acyl-carrier protein] + CO2 + Acyl-carrier protein (R02768, EC 2.3.1.179, 2.3.1.41). Catalysed by 3-oxoacyl-[acyl-carrier-protein] synthase I: AYR47_09310; 3-oxoacyl-[acyl-carrier-protein] synthase II: AYR47_09295, AYR47_30315.
* 3-Oxoacyl-[acyl-carrier protein] <=> (3R)-3-Hydroxyacyl-[acyl-carrier protein]. (3R)-3-Hydroxyacyl-[acyl-carrier protein] + NADP+ <=> 3-Oxoacyl-[acyl-carrier protein] + NADPH + H+ (R02767, EC 1.1.1.100). Catalysed by 3-oxoacyl-[acyl-carrier protein] reductase: AYR47_08310, fabG, AYR47_12675, AYR47_17160, AYR47_25190, AYR47_25200, AYR47_26170, AYR47_26840, AYR47_30000.
* (3R)-3-Hydroxyacyl-[acyl-carrier protein] <=> trans-2,3-Dehydroacyl-[acyl-carrier protein]. (3R)-3-Hydroxyacyl-[acyl-carrier protein] <=> trans-2,3-Dehydroacyl-[acyl-carrier protein] + H2O (R10208, EC 4.2.1.59). Catalysed by 3-hydroxyacyl-[acyl-carrier protein] dehydratase / trans-2-decenoyl-[acyl-carrier protein] isomerase: AYR47_16340; 3-hydroxyacyl-[acyl-carrier-protein] dehydratase: AYR47_13610.
* trans-2,3-Dehydroacyl-[acyl-carrier protein] <=> Acyl-[acyl-carrier protein]. Acyl-[acyl-carrier protein] + NAD+ <=> trans-2,3-Dehydroacyl-[acyl-carrier protein] + NADH + H+ (R01403, EC 1.3.1.9). Catalysed by enoyl-[acyl-carrier protein] reductase / trans-2-enoyl-CoA reductase (NAD+): AYR47_15255.
* Hexadecanoyl-[acp] + Malonyl-[acyl-carrier protein] => 3-Oxostearoyl-[acp]. Hexadecanoyl-[acp] + Malonyl-[acyl-carrier protein] <=> 3-Oxostearoyl-[acp] + Acyl-carrier protein + CO2 (R07762, EC 2.3.1.179, 2.3.1.41). Catalysed by 3-oxoacyl-[acyl-carrier-protein] synthase I: AYR47_09310; 3-oxoacyl-[acyl-carrier-protein] synthase II: AYR47_09295, AYR47_30315.
* 3-Oxostearoyl-[acp] <=> (3R)-3-Hydroxyoctadecanoyl-[acyl-carrier protein]. 3-Oxostearoyl-[acp] + NADPH + H+ <=> (3R)-3-Hydroxyoctadecanoyl-[acyl-carrier protein] + NADP+ (R07763, EC 1.1.1.100). Catalysed by 3-oxoacyl-[acyl-carrier protein] reductase: AYR47_08310, fabG, AYR47_12675, AYR47_17160, AYR47_25190, AYR47_25200, AYR47_26170, AYR47_26840, AYR47_30000.
* (3R)-3-Hydroxyoctadecanoyl-[acyl-carrier protein] <=> (2E)-Octadecenoyl-[acp]. (3R)-3-Hydroxyoctadecanoyl-[acyl-carrier protein] <=> (2E)-Octadecenoyl-[acp] + H2O (R07764, EC 2.3.1.-, 4.2.1.-). Catalysed by 3-hydroxyacyl-[acyl-carrier-protein] dehydratase: AYR47_13610.
* trans-Dec-2-enoyl-[acp] <=> cis-Dec-3-enoyl-[acp] (R07639, EC 5.3.3.14). Catalysed by 3-hydroxyacyl-[acyl-carrier protein] dehydratase / trans-2-decenoyl-[acyl-carrier protein] isomerase: AYR47_16340.
* Long-chain fatty acid => Long-chain acyl-CoA. ATP + Long-chain fatty acid + CoA <=> AMP + Diphosphate + Long-chain acyl-CoA (R00390, EC 6.2.1.3). Catalysed by long-chain-fatty-acid---CoA ligase: AYR47_16375, AYR47_24080, AYR47_31025, AYR47_31030.

## Other genes on the map
* AYR47_09370: acyl carrier protein [K02078]
* AYR47_09375: acyl carrier protein [K02078]
* AYR47_30320: acyl carrier protein [K02078]

## Modules complete in this genome
* beta-Oxidation, acyl-CoA synthesis (M00086)
* Fatty acid biosynthesis, initiation (M00082)
* Fatty acid biosynthesis, elongation (M00083)
